A KEGG organism pathway
Organism: Ips typographus (European spruce bark beetle)
The steps and any description are KEGG's general ones. This genome's genes are matched to them by orthology.
Only part of this genome's gene assignments is listed here.

Reactions
* gamma-L-Glutamyl-L-cysteine => L-Cysteine + 5-Oxoproline. gamma-L-Glutamyl-L-cysteine <=> 5-Oxoproline + L-Cysteine (R02743, EC 4.3.2.9). Catalysed by gamma-glutamylcyclotransferase: 145728170.
* 5-Oxoproline => L-Glutamate. ATP + 5-Oxoproline + 2 H2O <=> ADP + Orthophosphate + L-Glutamate (R00251, EC 3.5.2.9). Catalysed by 5-oxoprolinase (ATP-hydrolysing): 145729419.
* Cys-Gly => Glycine + L-Cysteine. Cys-Gly + H2O <=> L-Cysteine + Glycine (R00899, EC 3.4.11.1). Catalysed by leucyl aminopeptidase: Dip-B (145727512).
* (5-L-Glutamyl)-L-amino acid <=> 5-Oxoproline + L-Amino acid (R03749, EC 4.3.2.9). Catalysed by gamma-glutamylcyclotransferase: 145728170.
* R-S-Cysteinylglycine => S-Substituted L-cysteine + Glycine. R-S-Cysteinylglycine + H2O <=> S-Substituted L-cysteine + Glycine (R04951, EC 3.4.11.1). Catalysed by leucyl aminopeptidase: Dip-B.
* NADP+ => NADPH. Isocitrate + NADP+ <=> 2-Oxoglutarate + CO2 + NADPH + H+ (R00267, EC 1.1.1.42). Catalysed by isocitrate dehydrogenase: Idh (145728824).
* NADP+ => NADPH. 6-Phospho-D-gluconate + NADP+ <=> D-Ribulose 5-phosphate + CO2 + NADPH + H+ (R01528, EC 1.1.1.44). Catalysed by 6-phosphogluconate dehydrogenase: Pgd (145728418).

Name of this pathway: Glutathione metabolism - Ips typographus (European spruce bark beetle)
KEGG pathway ity00480
Class: Metabolism > Metabolism of other amino acids
